A KEGG organism pathway
Organism: Temnothorax longispinosus (Eukaryotes > Animals > Insects > Hymenoptera)
Genes are placed on KEGG's reference pathway by orthology. The organism may not use every step.
Only part of this genome's gene assignments is listed here.

[Genes]
139816903: serine palmitoyltransferase [K00654; EC 2.3.1.50]
Spt-i (139818199): serine palmitoyltransferase [K00654; EC 2.3.1.50]
Lace (139824516): serine palmitoyltransferase [K00654; EC 2.3.1.50]
Glct (139822789): ceramide glucosyltransferase [K00720; EC 2.4.1.80]
139810340: lysosomal acid glucosylceramidase-like isoform X1 [K01201; EC 3.2.1.45]
139814096: furin [K01349; EC 3.4.21.75]
Pp2a-29b (139824185): serine/threonine-protein phosphatase 2A regulatory subunit A [K03456]
Tws (139808411): serine/threonine-protein phosphatase 2A regulatory subunit B [K04354]
Mts (139810520): serine/threonine-protein phosphatase 2A catalytic subunit [K04382; EC 3.1.3.16]
Kdsr (139818583): 3-dehydrosphinganine reductase [K04708; EC 1.1.1.102]
Col4a1 (139815635): collagen type IV alpha [K06237]
139815636: collagen type IV alpha [K06237]
Lana (139822006): laminin, alpha 3/5 [K06240]
139822726: prostasin [K08664; EC 3.4.21.-]
Fatp3 (139808051): solute carrier family 27 (fatty acid transporter), member 1/4 [K08745; EC 6.2.1.-]
Fatp1 (139815815): solute carrier family 27 (fatty acid transporter), member 1/4 [K08745; EC 6.2.1.-]
139814242: elongation of very long chain fatty acids protein 4 [K10249; EC 2.3.1.199]
Shot (139820194): dystonin [K10382]
139811907: serine/threonine-protein phosphatase 2A regulatory subunit B' [K11584]
Wdb (139821504): serine/threonine-protein phosphatase 2A regulatory subunit B' [K11584]
Liprin-gamma (139816663): kazrin [K28344]

Name of this pathway: Cornified envelope formation - Temnothorax longispinosus
KEGG pathway tln04382
Class: Organismal Systems > Development and regeneration
